DNA damage response > nucleotide excision repair (NER) > multi-functional TFIIh complex > CAK kinase module > cyclin subunit
Oryza alta, MapMan bin assignment (PLAZA 5.0)

Identifier: 14.6.3.1.2
Parent bin: DNA damage response > nucleotide excision repair (NER) > multi-functional TFIIh complex > CAK kinase module

Genes assigned to this bin (2):
- GWHGAZTO026581
- GWHGAZTO076473
